A KEGG organism pathway
Organism: Roseobacter algicola (ex Choi et al. 2025) (nom. illeg.) (Prokaryotes > Bacteria > Alphaproteobacteria > Roseobacter)
Genes are placed on KEGG's reference pathway by orthology. The organism may not use every step.
Only part of this genome's gene assignments is listed here.

Reactions:
  Pantetheine 4'-phosphate <=> Dephospho-CoA. ATP + Pantetheine 4'-phosphate <=> Diphosphate + Dephospho-CoA (R03035, EC 2.7.7.3). Catalysed by pantetheine-phosphate adenylyltransferase: coaD (AB4K19_005505).
  Pantetheine 4'-phosphate <=> Dephospho-CoA. Dephospho-CoA + H2O <=> Pantetheine 4'-phosphate + AMP (R03036, EC 3.6.1.9). Catalysed by nucleoside triphosphate diphosphatase: mazG (AB4K19_008175).
  Pyruvate => (S)-2-Acetolactate. (S)-2-Acetolactate + CO2 <=> 2 Pyruvate (R00226, EC 2.2.1.6). Catalysed by acetolactate synthase I/III small subunit: ilvN (AB4K19_006170).
  (S)-2-Acetolactate => (R)-2,3-Dihydroxy-3-methylbutanoate. (R)-2,3-Dihydroxy-3-methylbutanoate + NADP+ <=> (S)-2-Acetolactate + NADPH + H+ (R04439, EC 1.1.1.86). Catalysed by ketol-acid reductoisomerase: ilvC (AB4K19_012365).
  5,6-Dihydrouracil <=> Uracil. 5,6-Dihydrouracil + NAD+ <=> Uracil + NADH + H+ (R00977, EC 1.3.1.1). Catalysed by dihydropyrimidine dehydrogenase (NAD+) subunit PreA: preA (AB4K19_019290).

Name of this pathway: Pantothenate and CoA biosynthesis - Roseobacter algicola (ex Choi et al. 2025) (nom. illeg.)
KEGG pathway ralg00770
Class: Metabolism > Metabolism of cofactors and vitamins
